beta-Lactam resistance - Shewanella psychromarinicola
KEGG pathway spsr01501
Organism: Shewanella psychromarinicola (Prokaryotes > Bacteria > other Gammaproteobacteria > Shewanella)
Derived from the reference map by orthology, which does not show that the pathway is active here.
Class: Human Diseases > Drug resistance: antimicrobial

The beta-lactam antibiotics are the most widely used group of antibiotics, which exert their effect by interfering with the structural crosslinking of peptidoglycans in bacterial cell walls. Over the past decades, a rapid increase in the number of beta-lactam-resistant clinical isolates is observed. Bacterial resistance to beta-lactam antibiotics can be achieved by any of the following strategies: producing inactivating enzymes called beta-lactamases, altering the beta-lactam targets of penicillin-binding proteins (PBPs), reducing transport of beta-lactams into the periplasmic space via changes in porins, and using the mechanisms for exclusion of beta-lactams by way of efflux pumps. Resistance may result from intrinsic properties of organisms, through gene mutations, and through plasmid- and transposon-specified genes.

Interactions and regulation (reference wiring, genes placed by orthology):
- EGC80_07165 [ompF] activates beta-Lactam antibiotics.
- beta-Lactam antibiotics inhibits EGC80_02570 [mrcA], mrdA, EGC80_03795 [ftsI] and the complex of EGC80_04080 [acrB] group (EGC80_04080 [acrB], EGC80_06775 [acrB], EGC80_12295 [acrB], EGC80_14215 [acrB], EGC80_16155 [acrB], EGC80_17040 [acrB]) + EGC80_04085 [acrA] group (EGC80_04085 [acrA], EGC80_06780 [acrA], EGC80_12300 [acrA], EGC80_14220 [acrA], EGC80_16150 [acrA], EGC80_17045 [acrA]) + tolC/EGC80_06530 [tolC].
- beta-Lactam antibiotics indirectly activates EGC80_09325 [ampG].
- EGC80_09325 [ampG] indirectly activates EGC80_14120 [nagZ].

Genes:
- EGC80_07165: porin [K09476]
- EGC80_09325: AmpG family muropeptide MFS transporter [K08218]
- EGC80_14120: beta-N-acetylhexosaminidase [K01207; EC 3.2.1.52]
- EGC80_04085: efflux RND transporter periplasmic adaptor subunit [K03585]
- EGC80_06780: efflux RND transporter periplasmic adaptor subunit [K03585]
- EGC80_12300: efflux RND transporter periplasmic adaptor subunit [K03585]
- EGC80_14220: efflux RND transporter periplasmic adaptor subunit [K03585]
- EGC80_16150: efflux RND transporter periplasmic adaptor subunit [K03585]
- EGC80_17045: efflux RND transporter periplasmic adaptor subunit [K03585]
- EGC80_04080: efflux RND transporter permease subunit [K18138]
- EGC80_06775: efflux RND transporter permease subunit [K18138]
- EGC80_12295: efflux RND transporter permease subunit [K18138]
- EGC80_14215: efflux RND transporter permease subunit [K18138]
- EGC80_16155: multidrug efflux RND transporter permease subunit [K18138]
- EGC80_17040: efflux RND transporter permease subunit [K18138]
- EGC80_06530: TolC family protein [K12340]
- tolC (EGC80_08185): outer membrane channel protein TolC [K12340]
- EGC80_02570: PBP1A family penicillin-binding protein [K05366; EC 2.4.99.28, 3.4.16.4]
- mrdA (EGC80_09085): penicillin-binding protein 2 [K05515; EC 3.4.16.4]
- EGC80_03795: peptidoglycan glycosyltransferase FtsI [K03587; EC 3.4.16.4]
